# Hepatocellular carcinoma - Desmodus rotundus (common vampire bat)
KEGG pathway dro05225
Organism: Desmodus rotundus (common vampire bat) (Eukaryotes > Animals > Mammals > Chiroptera)
The steps and any description are KEGG's general ones. This genome's genes are matched to them by orthology.
Class: Human Diseases > Cancer: specific types

Hepatocellular carcinoma (HCC) is a major type of primary liver cancer and one of the rare human neoplasms etiologically linked to viral factors. It has been shown that, after HBV/HCV infection and alcohol or aflatoxin B1 exposure, genetic and epigenetic changes occur. The recurrent mutated genes were found to be highly enriched in multiple key driver signaling processes, including telomere maintenance, TP53, cell cycle regulation, the Wnt/beta-catenin pathway (CTNNB1 and AXIN1), the phosphatidylinositol-3 kinase (PI3K)/AKT/mammalian target of rapamycin (mTOR) pathway. Recent studies using whole-exome sequencing have revealed recurrent mutations in new driver genes involved in the chromatin remodelling (ARID1A and ARID2) and the oxidative stress (NFE2L2) pathways.

Interactions and regulation (reference wiring, genes placed by orthology):
- Key: -> activation, -| inhibition, => induced expression, =| repressed expression, --- binding, -+- dissociation, ..> indirect effect, -/- lost interaction, ... state change.
- TGFA -> EGFR
- EGFR -> SHC1 group (SHC1, SHC2, SHC3, SHC4); PIK3CD group (PIK3CD, PIK3CA, PIK3CB, PIK3R2, PIK3R3, PIK3R1)
- EGFR -> PLCG1/PLCG2 (indirect effect)
- SHC1 group -> GRB2
- GRB2 -> SOS1/SOS2
- SOS1/SOS2 -> HRAS group (HRAS, KRAS, NRAS, 112304041 [KRAS])
- HRAS group -> ARAF/BRAF/RAF1
- ARAF/BRAF/RAF1 -> MAP2K1/MAP2K2 (phosphorylation)
- MAP2K1/MAP2K2 -> MAPK1/MAPK3 (phosphorylation)
- PLCG1/PLCG2 -> D-myo-Inositol 1,4,5-trisphosphate; Diacylglycerol
- Diacylglycerol -> PRKCA/PRKCB/PRKCG
- PRKCA/PRKCB/PRKCG -> ELK1
- PIK3CD group -> Phosphatidylinositol-3,4,5-trisphosphate
- Phosphatidylinositol-3,4,5-trisphosphate -> AKT1/AKT3/AKT2
- AKT1/AKT3/AKT2 -> MTOR (indirect effect)
- AKT1/AKT3/AKT2 -| BAD
- BAD -| BCL2L1
- MTOR -> RPS6KB1/RPS6KB2
- Calcium cation -> PRKCA/PRKCB/PRKCG
- RB1 -/- E2F1/E2F2/E2F3
- IGF2 -> IGF1R
- IGF1R -> SHC1 group; PIK3CD group
- TERT -> DNA
- PTEN -/- Phosphatidylinositol-3,4,5-trisphosphate
- TP53 -/- CDKN1A; GADD45G group (GADD45G, GADD45A, GADD45B, 112312272 [GADD45]); BAX; BAK1; DDB2; POLK
- the complex of CDK4/CDK6 + CCND1 phosphorylates RB1
- RB1 -+- E2F1/E2F2/E2F3
- TGFB1/TGFB2/TGFB3 -> the complex of TGFBR1 + TGFBR2
- the complex of TGFBR1 + TGFBR2 -/- SMAD2
- SMAD2 --- SMAD4
- WNT1 group (WNT1, WNT2, WNT2B, WNT3A, WNT3, WNT4, WNT5B, WNT5A, WNT6, WNT7A, WNT7B, WNT8B, WNT8A, WNT9A, WNT9B, WNT10A, WNT10B, WNT11, WNT16) -> the complex of LRP5/LRP6 + FZD7 group (FZD7, FZD1, FZD2, FZD3, FZD4, FZD5, FZD8, FZD6, FZD10, FZD9, 112319832 [FZD1_7])
- FZD7 group -> DVL1/DVL3/DVL2
- DVL1/DVL3/DVL2 -| GSK3B
- Superoxide -| KEAP1
- KEAP1 -| NFE2L2
- Acrolein -| KEAP1
- Hydroperoxyl radical -| KEAP1
- 4-Hydroxynonenal -| KEAP1
- the complex of AXIN1/AXIN2 + APC/APC2 + GSK3B -| the complex of CSNK1A1/112310549 [CSNK1A]/112315334 [CSNK1A] + CTNNB1 (phosphorylation)
- Hydrogen peroxide -| KEAP1
- Nitric oxide -| KEAP1
- CTNNB1 -> TCF7 group (TCF7, TCF7L1, TCF7L2, LEF1)
- TCF7 group => MYC; CCND1
- Hydroxyl radical -| KEAP1
- NFE2L2 => HMOX1; NQO1; MGST3 group (MGST3, GSTO1, GSTO2, GSTA1, GSTA4, GSTT2B, GSTT4, MGST2, MGST1, GSTP1, 112302231 [GST], 112302396 [GST], 112310706 [GST], 112310820 [GST], 112313548 [GST], 112313835 [GST], 112313988 [GST], 112317130 [GSTP]); TXNRD2/TXNRD1/TXNRD3
- HGF -> MET
- MET -> GRB2; GAB1
- GAB1 -> PIK3CD group
- AKT1/AKT3/AKT2 -| BAD (phosphorylation)
- the complex of ARID1B/ARID1A + ACTG1/ACTB + PHF10/DPF3/DPF1 + ACTL6A/ACTL6B/112307698 [ACTL6A] + SMARCD3/SMARCD2/SMARCD1 + SMARCE1 --- the complex of SMARCB1 + SMARCC1/SMARCC2 + SMARCA2/SMARCA4
- the complex of SMARCB1 + SMARCC1/SMARCC2 + SMARCA2/SMARCA4 --- the complex of ARID2 + PBRM1 + SMARCE1 + BRD7 + ACTG1/ACTB + ACTL6A/ACTL6B/112307698 [ACTL6A] + SMARCD3/SMARCD2/SMARCD1 + PHF10/DPF3/DPF1

Genes:
- WNT2 (112300214): protein Wnt-2 [K00182]
- WNT2B (112314027): protein Wnt-2b [K00182]
- WNT3A (112304943): protein Wnt-3a [K00312]
- WNT3 (112316534): proto-oncogene Wnt-3 [K00312]
- NQO1 (112300665): NAD(P)H dehydrogenase [quinone] 1 [K00355; EC 1.6.5.2]
- WNT4 (112299558): protein Wnt-4 [K00408]
- WNT5B (112300408): protein Wnt-5b [K00444]
- WNT5A (112301279): protein Wnt-5a isoform X1 [K00444]
- WNT6 (112308052): protein Wnt-6 [K00445]
- HMOX1 (112321737): heme oxygenase 1 [K00510; EC 1.14.14.18]
- WNT7A (112320683): protein Wnt-7a [K00572]
- WNT7B (112322077): protein Wnt-7b [K00572]
- WNT8B (112300327): protein Wnt-8b [K00714]
- WNT8A (112318177): protein Wnt-8a [K00714]
- MGST3 (112298797): microsomal glutathione S-transferase 3 [K00799; EC 2.5.1.18]
- GSTO1 (112300174): glutathione S-transferase omega-1 [K00799; EC 2.5.1.18]
- GSTO2 (112300216): glutathione S-transferase omega-2 isoform X1 [K00799; EC 2.5.1.18]
- GSTA1 (112302174): glutathione S-transferase A1 [K00799; EC 2.5.1.18]
- 112302231: glutathione S-transferase A2-like [K00799; EC 2.5.1.18]
- GSTA4 (112302317): glutathione S-transferase A4 [K00799; EC 2.5.1.18]
- 112302396: LOW QUALITY PROTEIN: glutathione S-transferase alpha-4-like [K00799; EC 2.5.1.18]
- GSTT2B (112310497): LOW QUALITY PROTEIN: glutathione S-transferase theta-1-like [K00799; EC 2.5.1.18]
- 112310706: glutathione S-transferase theta-2B-like [K00799; EC 2.5.1.18]
- GSTT4 (112310713): glutathione S-transferase theta-4-like [K00799; EC 2.5.1.18]
- 112310820: glutathione S-transferase theta-3-like isoform X1 [K00799; EC 2.5.1.18]
- MGST2 (112312433): microsomal glutathione S-transferase 2 isoform X1 [K00799; EC 2.5.1.18]
- 112313548: glutathione S-transferase Mu 3 [K00799; EC 2.5.1.18]
- 112313835: glutathione S-transferase Mu 1-like [K00799; EC 2.5.1.18]
- 112313988: glutathione S-transferase Mu 1-like [K00799; EC 2.5.1.18]
- MGST1 (112318506): microsomal glutathione S-transferase 1 [K00799; EC 2.5.1.18]
- PIK3CD (112299448): phosphatidylinositol 4,5-bisphosphate 3-kinase catalytic subunit delta isoform [K00922; EC 2.7.1.153]
- PIK3CA (112307667): phosphatidylinositol 4,5-bisphosphate 3-kinase catalytic subunit alpha isoform [K00922; EC 2.7.1.153]
- PIK3CB (112310002): phosphatidylinositol 4,5-bisphosphate 3-kinase catalytic subunit beta isoform isoform X1 [K00922; EC 2.7.1.153]
- WNT9A (112304972): protein Wnt-9a [K01064]
- WNT9B (112316510): protein Wnt-9b [K01064]
- PTEN (112307354): phosphatidylinositol 3,4,5-trisphosphate 3-phosphatase and dual-specificity protein phosphatase PTEN [K01110; EC 3.1.3.16, 3.1.3.48, 3.1.3.67]
- PLCG1 (112303845): 1-phosphatidylinositol 4,5-bisphosphate phosphodiesterase gamma-1 isoform X1 [K01116; EC 3.1.4.11]
- WNT10A (112308080): protein Wnt-10a [K01357]
- WNT10B (112318480): protein Wnt-10b [K01357]
- WNT11 (112315988): protein Wnt-11 [K01384]
- WNT16 (112299924): protein Wnt-16 [K01558]
- APC (112307214): adenomatous polyposis coli protein isoform X1 [K02085]
- APC2 (112312489): adenomatous polyposis coli protein 2 [K02085]
- CDK4 (112319119): cyclin-dependent kinase 4 [K02089; EC 2.7.11.22]
- CDK6 (112319896): cyclin-dependent kinase 6 [K02091; EC 2.7.11.22]
- CTNNB1 (112309496): catenin beta-1 [K02105]
- AXIN1 (112298256): axin-1 isoform X1 [K02157]
- BAD (112317275): bcl2-associated agonist of cell death [K02158]
- BAX (112310132): apoptosis regulator BAX [K02159]
- FZD2 (112298874): frizzled-2 [K02235]
- FZD3 (112312643): frizzled-3 [K02329]
- DVL1 (112299028): segment polarity protein dishevelled homolog DVL-1 isoform X1 [K02353]
- DVL3 (112307915): segment polarity protein dishevelled homolog DVL-3 [K02353]
- DVL2 (112308629): segment polarity protein dishevelled homolog DVL-2 [K02353]
- FZD4 (112316049): frizzled-4 isoform X1 [K02354]
- FZD5 (112307880): frizzled-5 [K02375]
- FZD8 (112317861): frizzled-8 [K02375]
- FZD6 (112315458): frizzled-6 [K02376]
- FZD7 (112308037): frizzled-7 [K02432]
- 112319832: frizzled-1 [K02432]
- FZD1 (112319843): LOW QUALITY PROTEIN: frizzled-1-like [K02432]
- TCF7 (112318180): transcription factor 7 isoform X1 [K02620]
- PIK3R2 (112305224): phosphatidylinositol 3-kinase regulatory subunit beta [K02649]
- PIK3R3 (112314466): phosphoinositide-3-kinase regulatory subunit alpha/beta/delta [K02649]
- PIK3R1 (112321016): phosphatidylinositol 3-kinase regulatory subunit alpha isoform X1 [K02649]
- PRKCA (112316515): protein kinase C alpha type [K02677; EC 2.7.11.13]
- HRAS (112317099): GTPase HRas isoform X1 [K02833]
- FZD10 (112310340): frizzled-10 [K02842]
- FZD9 (112314758): frizzled-9 [K02842]
- LRP5 (112317031): low density lipoprotein receptor-related protein 5/6 [K03068]
- LRP6 (112318564): low density lipoprotein receptor-related protein 5/6 [K03068]
- GSK3B (112320540): glycogen synthase kinase-3 beta isoform X1 [K03083; EC 2.7.11.26]
- SOS1 (112297971): son of sevenless homolog 1 isoform X1 [K03099]
- SOS2 (112310995): son of sevenless homolog 2 [K03099]
- WNT1 (112318261): LOW QUALITY PROTEIN: proto-oncogene Wnt-1 [K03209]
- POLK (112307522): DNA polymerase kappa [K03511; EC 2.7.7.7]
- EGFR (112306912): epidermal growth factor receptor [K04361; EC 2.7.10.1]
- GRB2 (112298645): growth factor receptor-bound protein 2 [K04364]
- BRAF (112299790): serine/threonine-protein kinase B-raf [K04365; EC 2.7.11.1]
- RAF1 (112301126): RAF proto-oncogene serine/threonine-protein kinase isoform X1 [K04366; EC 2.7.11.1]
- MAP2K1 (112311345): dual specificity mitogen-activated protein kinase kinase 1 [K04368; EC 2.7.12.2]
- MAP2K2 (112312483): dual specificity mitogen-activated protein kinase kinase 2 [K04369; EC 2.7.12.2]
- MAPK1 (112301746): mitogen-activated protein kinase 1 [K04371; EC 2.7.11.24]
- MAPK3 (112304801): mitogen-activated protein kinase 3 [K04371; EC 2.7.11.24]
- ELK1 (112322485): ETS domain-containing protein Elk-1 [K04375]
- MYC (112315592): myc proto-oncogene protein [K04377]
- AXIN2 (112316324): axin-2 isoform X1 [K04385]
- TGFBR2 (112309970): TGF-beta receptor type-2 [K04388; EC 2.7.11.30]
- GADD45G (112307265): growth arrest and DNA damage-inducible protein GADD45 gamma [K04402]
- GADD45A (112309280): growth arrest and DNA damage-inducible protein GADD45 alpha [K04402]
- 112312272: growth arrest and DNA-damage-inducible protein [K04402]
- GADD45B (112312410): growth arrest and DNA-damage-inducible protein [K04402]
- TP53 (112308825): cellular tumor antigen p53 [K04451]
- AKT1 (112311458): RAC-alpha serine/threonine-protein kinase isoform X1 [K04456; EC 2.7.11.1]
- AKT3 (112318919): RAC-gamma serine/threonine-protein kinase [K04456; EC 2.7.11.1]
- AKT2 (112320130): RAC-beta serine/threonine-protein kinase [K04456; EC 2.7.11.1]
- TCF7L1 (112302951): transcription factor 7-like 1 [K04490]
- TCF7L2 (112300313): transcription factor 7-like 2 isoform X1 [K04491]
- LEF1 (112321441): lymphoid enhancer-binding factor 1 isoform X1 [K04492]
- SMAD2 (112322688): mothers against decapentaplegic homolog 2 isoform X1 [K04500]
- SMAD4 (112322994): mothers against decapentaplegic homolog 4 [K04501]
- CCND1 (112317273): G1/S-specific cyclin-D1 [K04503]
- BCL2L1 (112304196): bcl-2-like protein 1 [K04570]
- TGFBR1 (112304528): TGF-beta receptor type-1 [K04674; EC 2.7.11.30]
- RPS6KB1 (112316527): ribosomal protein S6 kinase beta-1 isoform X1 [K04688; EC 2.7.11.1]
- RPS6KB2 (112317229): ribosomal protein S6 kinase beta-2 [K04688; EC 2.7.11.1]
- IGF1R (112306076): insulin-like growth factor 1 receptor isoform X1 [K05087; EC 2.7.10.1]
- MET (112300421): hepatocyte growth factor receptor [K05099; EC 2.7.10.1]
- HGF (112301961): hepatocyte growth factor isoform X1 [K05460]
- NFE2L2 (112305723): nuclear factor erythroid 2-related factor 2 [K05638]
- ACTG1 (112298712): actin, cytoplasmic 2 [K05692]
- ACTB (112319437): actin, cytoplasmic 1 [K05692]
- PLCG2 (112300725): 1-phosphatidylinositol 4,5-bisphosphate phosphodiesterase gamma-2 [K05859; EC 3.1.4.11]
- SHC1 (112316734): LOW QUALITY PROTEIN: SHC-transforming protein 1 [K06279]
- RB1 (112313044): retinoblastoma-associated protein [K06618]
- E2F3 (112309256): transcription factor E2F3 isoform X1 [K06620]
- CDKN1A (112302262): cyclin-dependent kinase inhibitor 1 [K06625]
- MTOR (112299108): serine/threonine-protein kinase mTOR isoform X1 [K07203; EC 2.7.11.1]
- 112304041: GTPase KRas [K07827]
- KRAS (112318275): LOW QUALITY PROTEIN: GTPase KRas [K07827]
- NRAS (112313707): GTPase NRas [K07828]
- TGFA (112303034): protransforming growth factor alpha [K08774]
- ARAF (112322484): serine/threonine-protein kinase A-Raf [K08845; EC 2.7.11.1]
- 112310549: casein kinase I-like [K08957; EC 2.7.11.1]
- 112315334: LOW QUALITY PROTEIN: casein kinase I-like [K08957; EC 2.7.11.1]
- CSNK1A1 (112319746): casein kinase I isoform X1 [K08957; EC 2.7.11.1]
- E2F2 (112298997): transcription factor E2F2 [K09389]
- GAB1 (112312362): GRB2-associated-binding protein 1 [K09593]
- DDB2 (112303349): DNA damage-binding protein 2 isoform X1 [K10140]
- KEAP1 (112301530): kelch-like protein 19 [K10456]
- TERT (112321116): telomerase reverse transcriptase [K11126; EC 2.7.7.49]
- 112307698: actin-like protein 6A [K11340]
- ACTL6A (112307706): actin-like protein 6A isoform X1 [K11340]
- SMARCA2 (112299868): SWI/SNF-related matrix-associated actin-dependent regulator of chromatin subfamily A member 2/4 [K11647; EC 5.6.2.-]
- SMARCA4 (112301363): SWI/SNF-related matrix-associated actin-dependent regulator of chromatin subfamily A member 2/4 [K11647; EC 5.6.2.-]
- SMARCB1 (112301868): SWI/SNF-related matrix-associated actin-dependent regulator of chromatin subfamily B member 1 isoform X1 [K11648]
- SMARCC1 (112309485): SWI/SNF-related matrix-associated actin-dependent regulator of chromatin subfamily C [K11649]
- SMARCC2 (112318960): SWI/SNF-related matrix-associated actin-dependent regulator of chromatin subfamily C [K11649]
- SMARCD3 (112308312): SWI/SNF-related matrix-associated actin-dependent regulator of chromatin subfamily D [K11650]
- SMARCD2 (112316273): SWI/SNF-related matrix-associated actin-dependent regulator of chromatin subfamily D [K11650]
- SMARCD1 (112318306): SWI/SNF-related matrix-associated actin-dependent regulator of chromatin subfamily D [K11650]
- SMARCE1 (112316282): SWI/SNF-related matrix-associated actin-dependent regulator of chromatin subfamily E member 1 [K11651]
- ACTL6B (112314747): actin-like protein 6B [K11652]
- ARID1B (112297140): AT-rich interactive domain-containing protein 1 [K11653]
- ARID1A (112299248): AT-rich interactive domain-containing protein 1 [K11653]
- BRD7 (112296685): bromodomain-containing protein 7 [K11723]
- PBRM1 (112301152): protein polybromo-1 [K11757]
- ARID2 (112318378): AT-rich interactive domain-containing protein 2 [K11765]
- TGFB1 (112320009): transforming growth factor beta-1 [K13375]
- TGFB2 (112318906): transforming growth factor beta-2 isoform X1 [K13376]
- TGFB3 (112311221): transforming growth factor beta-3 [K13377]
- IGF2 (112317267): insulin-like growth factor II isoform X1 [K13769]
- BAK1 (112302219): bcl-2 homologous antagonist/killer isoform X1 [K14021]
- SHC2 (112312297): SHC-transforming protein 2 [K17447]
- SHC3 (112307260): SHC-transforming protein 3 [K17448]
- SHC4 (112311774): SHC-transforming protein 4 [K17449]
- E2F1 (112303722): transcription factor E2F1 [K17454]
- PRKCB (112304830): protein kinase C beta type [K19662; EC 2.7.11.13]
- PRKCG (112321262): protein kinase C gamma type [K19663; EC 2.7.11.13]
- TXNRD2 (112301782): thioredoxin reductase 2, mitochondrial [K22182; EC 1.8.1.9]
- TXNRD1 (112321626): thioredoxin reductase 1, cytoplasmic [K22182; EC 1.8.1.9]
- TXNRD3 (112322562): thioredoxin reductase 3 isoform X1 [K22182; EC 1.8.1.9]
- PHF10 (112297170): BRG1-associated factor 45A [K22197]
- DPF3 (112311905): zinc finger protein neuro-d4/cer-d4 [K22198]
- DPF1 (112320119): zinc finger protein neuro-d4/cer-d4 [K22198]
- 112317130: glutathione S-transferase P [K23790; EC 2.5.1.18]
- GSTP1 (112317408): glutathione S-transferase P [K23790; EC 2.5.1.18]
